Fatty acid activation in Chryseobacterium molle DSM 18016
Subsystem of EMBL GEMs Chryseobacterium molle DSM 18016, a genome-scale metabolic model of Chryseobacterium molle DSM 18016. It holds 3 reactions and 1 gene.
The model file names no subsystems; reactions are grouped by the subsystem or pathway that their identifiers have in BiGG, VMH, KEGG or MetaCyc, so a group may be only a fragment of its pathway.

reaction | equation | compartment | EC | gene rule | PMID
FACOAL160: Fatty acid  CoA ligase  hexadecanoate | ATP + CoA + Hexadecanoate (n-C16:0) -> AMP + Palmitoyl-CoA (n-C16:0CoA) + Diphosphate | cytosol | 6.2.1.3 | WP_072998852.1 | -
FACOAL181: Fatty acid  CoA ligase  octadecenoate | ATP + CoA + Octadecenoate (n-C18:1) -> AMP + Octadecenoyl-CoA (n-C18:1CoA) + Diphosphate | cytosol | - | - | -
FACOAL80: Fatty-acid--CoA ligase (octanoate) | ATP + CoA + Octanoate (n-C8:0) -> AMP + Octanoyl-CoA (n-C8:0CoA) + Diphosphate | cytosol | 6.2.1.3 | - | -